IMP biosynthesis via de novo pathway in Cystoisospora suis

Class: Purine metabolism. Proteins placed by automatic annotation (unreviewed entries).

Sub-pathway: 5-amino-1-(5-phospho-D-ribosyl)imidazole-4-carboxamide from 5-amino-1-(5-phospho-D-ribosyl)imidazole-4-carboxylate
Step 2 of 2: adenylosuccinate lyase (EC 4.3.2.2). Genes: CSUI_000062 (A0A2C6LHV3)
  (2S)-2-[5-amino-1-(5-phospho-beta-D-ribosyl)imidazole-4-carboxamido]succinate = 5-amino-1-(5-phospho-beta-D-ribosyl)imidazole-4-carboxamide + fumarate [RHEA:23920]
  N(6)-(1,2-dicarboxyethyl)-AMP = fumarate + AMP [RHEA:16853]
